AGORA2 Schaalia hyovaginalis BSM 389 WT 23D: Unassigned
Organism: Schaalia hyovaginalis BSM 389 WT 23D
3 reactions and 3 genes.

- ATP + D-glycerate -> 3-Phospho-D-glycerate + ADP + H+ in the cytosol. ATP:(R)-Glycerate 3-Phosphotransferase Ec:2.7.1.31, encoded by Schaalia_hyovaginalis_BSM_389_WT_23D.RAST.CDS.489 or Schaalia_hyovaginalis_BSM_389_WT_23D.RAST.CDS.1320.
- Isocitrate + NADP+ <-> oxalatosuccinate(3-) + H+ + NADPH in the cytosol. Isocitrate:NADP+ Oxidoreductase (Decarboxylating) Ec:1.1.1.42, encoded by Schaalia_hyovaginalis_BSM_389_WT_23D.RAST.CDS.944.
- oxalatosuccinate(3-) + H+ -> 2-Oxoglutarate + CO2 in the cytosol. Oxalosuccinate:NADP+ Oxidoreductase (Decarboxylating) Ec:1.1.1.42, encoded by Schaalia_hyovaginalis_BSM_389_WT_23D.RAST.CDS.944.